Type V secretion system in Methylotuvimicrobium alcaliphilum 20Z

Genome GCF_000968535.2 (Gammaproteobacteria); 2 of 4 orthologous groups present.

- FhaC, Two-partner (type Vb) secretion system  protein, HlyB/FhaC/ShlB/HecB family (COG2831): MEALZ_RS14570 (WP_014149419.1, 529 aa)
- TamB, Autotransporter translocation and assembly protein TamB (COG2911): MEALZ_RS03950 (WP_014147312.1, 1247 aa)
Not found in this genome: Hia (COG5295), EstA (COG5571)
